Organism: Trochodendron aralioides
Source: MapMan bin assignment (PLAZA 5.0)

Genes assigned to this bin (1):
- TAR633G0153

MapMan bin: Protein homeostasis > proteolysis > metallopeptidase activities > FtsH endopeptidase activities > FtsH plastidial protease complexes > component FtsH7/9
Identifier: 19.4.5.8.2.2
Parent bin: Protein homeostasis > proteolysis > metallopeptidase activities > FtsH endopeptidase activities > FtsH plastidial protease complexes
